Organism: Actinidia chinensis
Source: MapMan bin assignment (PLAZA 5.0)

Genes assigned to this bin (2):
- Actinidia14677
- Actinidia15739

MapMan bin: Protein translocation > nucleus > nucleocytoplasmic transport > nuclear pore complex (NPC) > outer ring > scaffold nucleoporin (NUP75/85)
Identifier: 23.5.1.1.1.5
Parent bin: Protein translocation > nucleus > nucleocytoplasmic transport > nuclear pore complex (NPC) > outer ring
